Organism: Sousa chinensis. Proteins placed by automatic annotation (unreviewed entries).

Sub-pathway: (S)-3-hydroxy-3-methylglutaryl-CoA from 3-isovaleryl-CoA
Step 2 of 3: methylcrotonoyl-CoA carboxylase (EC 6.4.1.4). Genes: DBR06_SOUSAS18910021 (A0A484GKM7)
  3-methylbut-2-enoyl-CoA + hydrogencarbonate + ATP = 3-methyl-(2E)-glutaconyl-CoA + ADP + phosphate + H(+) [RHEA:13589]

Pathway: L-leucine degradation (amino-acid degradation) in Sousa chinensis.
